Organism: Leptospira noumeaensis. Proteins placed by automatic annotation (unreviewed entries).

Member: thymidylate synthase (FAD) (EC 2.1.1.148). Genes: thyX (EHQ24_10445, A0A4R9I6S4)
  dUMP + (6R)-5,10-methylene-5,6,7,8-tetrahydrofolate + NADPH + H(+) = dTMP + (6S)-5,6,7,8-tetrahydrofolate + NADP(+) [RHEA:29043]

Pathway: dTTP biosynthesis (pyrimidine metabolism) in Leptospira noumeaensis.
